Pathway: Glyoxylate and dicarboxylate metabolism - Mycolicibacterium neoaurum NRRL B-3805
KEGG pathway myn00630
Organism: Mycolicibacterium neoaurum NRRL B-3805 (Prokaryotes > Bacteria > Actinomycetota > Mycolicibacterium)
The steps and any description are KEGG's general ones. This genome's genes are matched to them by orthology.
Class: Metabolism > Carbohydrate metabolism

Glyoxylate cycle (module M00012, complete in this genome):
1. Acetyl-CoA + Oxaloacetate <=> Citrate. Citrate + CoA <=> Acetyl-CoA + H2O + Oxaloacetate (R00351, EC 2.3.3.1, 2.3.3.5). Catalysed by citrate synthase: MyAD_22620, MyAD_22640; 2-methylcitrate synthase: MyAD_03840.
2. Citrate <=> cis-Aconitate. Citrate <=> cis-Aconitate + H2O (R01325, EC 4.2.1.3). Catalysed by aconitate hydratase A / 2-methylisocitrate dehydratase: acnA (MyAD_13190).
3. cis-Aconitate <=> Isocitrate. Isocitrate <=> cis-Aconitate + H2O (R01900, EC 4.2.1.3). Catalysed by aconitate hydratase A / 2-methylisocitrate dehydratase: acnA.
4. Isocitrate => Glyoxylate. Isocitrate <=> Succinate + Glyoxylate (R00479, EC 4.1.3.1). Catalysed by isocitrate/methylisocitrate lyase: MyAD_05190, MyAD_15825.
5. Acetyl-CoA + Glyoxylate <=> (S)-Malate. (S)-Malate + CoA <=> Acetyl-CoA + H2O + Glyoxylate (R00472, EC 2.3.3.9). Catalysed by malate synthase: MyAD_15520.
6. (S)-Malate <=> Oxaloacetate. (S)-Malate + NAD+ <=> Oxaloacetate + NADH + H+ (R00342, EC 1.1.1.37). Catalysed by malate dehydrogenase: MyAD_15380.

Propanoyl-CoA metabolism, propanoyl-CoA => succinyl-CoA (module M00741, complete in this genome):
1. Propanoyl-CoA => (S)-Methylmalonyl-CoA. ATP + Propanoyl-CoA + HCO3- <=> ADP + Orthophosphate + (S)-Methylmalonyl-CoA (R01859, EC 6.4.1.3). Catalysed by acetyl-CoA/propionyl-CoA/long-chain acyl-CoA carboxylase, biotin carboxylase, biotin carboxyl carrier protein: MyAD_08085; acetyl-CoA/propionyl-CoA carboxylase carboxyl transferase subunit: MyAD_17960; propionyl-CoA/long-chain acyl-CoA carboxylase carboxyl transferase subunit: MyAD_08120; acyl-CoA carboxylase epsilon subunit: MyAD_08115.
2. (S)-Methylmalonyl-CoA => (R)-Methylmalonyl-CoA. (R)-Methylmalonyl-CoA <=> (S)-Methylmalonyl-CoA (R02765, EC 5.1.99.1). Catalysed by methylmalonyl-CoA/ethylmalonyl-CoA epimerase: MyAD_19720.
3. (R)-Methylmalonyl-CoA <=> Succinyl-CoA (R00833, EC 5.4.99.2). Catalysed by methylmalonyl-CoA mutase: MyAD_13275, MyAD_13280.

Further reactions:
- Acetyl-CoA => Acetoacetyl-CoA. 2 Acetyl-CoA <=> CoA + Acetoacetyl-CoA (R00238, EC 2.3.1.9). Catalysed by acetyl-CoA C-acetyltransferase: MyAD_02955, MyAD_08630, MyAD_09910, MyAD_15385, MyAD_16175, MyAD_16185, MyAD_19715, MyAD_21170, MyAD_22070, MyAD_22450, MyAD_22855, MyAD_23725.
- (2S)-Ethylmalonyl-CoA <=> (2R)-Ethylmalonyl-CoA (R09979, EC 5.1.99.1). Catalysed by methylmalonyl-CoA/ethylmalonyl-CoA epimerase: MyAD_19720.
- 2-Phosphoglycolate => Glycolate. 2-Phosphoglycolate + H2O <=> Glycolate + Orthophosphate (R01334, EC 3.1.3.18). Catalysed by phosphoglycolate phosphatase: MyAD_17855.
- Glycolate + Oxygen <=> Glyoxylate + Hydrogen peroxide (R00475, EC 1.1.3.15). Catalysed by glycolate dehydrogenase FAD-linked subunit: MyAD_20165.
- Hydrogen peroxide => Oxygen. 2 Hydrogen peroxide <=> Oxygen + 2 H2O (R00009, EC 1.11.1.6). Catalysed by catalase: MyAD_07385, MyAD_07510.
- Glycine => L-Serine. 5,10-Methylenetetrahydrofolate + Glycine + H2O <=> Tetrahydrofolate + L-Serine (R00945, EC 2.1.2.1). Catalysed by glycine hydroxymethyltransferase: MyAD_21065.
- Glycine => Ammonia. Glycine + Tetrahydrofolate + NAD+ <=> 5,10-Methylenetetrahydrofolate + Ammonia + CO2 + NADH + H+ (R01221, EC 1.4.1.27). Catalysed by glycine cleavage system P protein (glycine dehydrogenase): MyAD_15540; dihydrolipoyl dehydrogenase: MyAD_05160; glycine cleavage system T protein (aminomethyltransferase): MyAD_17695; glycine cleavage system H protein: MyAD_15565.
- Oxalate => Formate. Oxalate <=> Formate + CO2 (R00522, EC 4.1.1.2). Catalysed by oxalate decarboxylase: MyAD_10125.
- 2-Oxoglutarate + Glyoxylate => 2-Hydroxy-3-oxoadipate. 2-Hydroxy-3-oxoadipate + CO2 <=> 2-Oxoglutarate + Glyoxylate (R00474, EC 2.2.1.5). Catalysed by multifunctional 2-oxoglutarate metabolism enzyme: kgd (MyAD_20240).
- Glycolate => Glyoxylate. Glycolate + Acceptor <=> Glyoxylate + Reduced acceptor (R00476, EC 1.1.99.14). Catalysed by glycolate dehydrogenase FAD-linked subunit: MyAD_20165.
- L-Glutamate => L-Glutamine. ATP + L-Glutamate + Ammonia <=> ADP + Orthophosphate + L-Glutamine (R00253, EC 6.3.1.2). Catalysed by glutamine synthetase: MyAD_11130, MyAD_15180, MyAD_17755, MyAD_17785, MyAD_18955, MyAD_25155.
- Hydroxypyruvate <=> 2-Hydroxy-3-oxopropanoate (R01394, EC 5.3.1.22). Catalysed by hydroxypyruvate isomerase: MyAD_09055.
- D-Glycerate => 2-Phospho-D-glycerate. D-Glycerate + ATP <=> 2-Phospho-D-glycerate + ADP (R08572, EC 2.7.1.165). Catalysed by glycerate 2-kinase: MyAD_11300, MyAD_12560, MyAD_17655.
- Acetate => Acetyl-CoA. ATP + Acetate + CoA <=> AMP + Diphosphate + Acetyl-CoA (R00235, EC 6.2.1.1). Catalysed by acetyl-CoA synthetase: MyAD_22565, MyAD_24840.
- 4-Hydroxy-2-oxoglutarate <=> Pyruvate + Glyoxylate (R00470, EC 4.1.3.42). Catalysed by 2-dehydro-3-deoxyphosphogluconate aldolase / (4S)-4-hydroxy-2-oxoglutarate aldolase: MyAD_18205.
- N-Formylderivatives => Formate. Formamide + H2O <=> Formate + Ammonia (R00524, EC 3.5.1.49). Catalysed by formamidase: MyAD_23790.
- N-Formylderivatives => Formate. 10-Formyltetrahydrofolate + H2O <=> Formate + Tetrahydrofolate (R00944, EC 3.5.1.10). Catalysed by formyltetrahydrofolate deformylase: MyAD_14165.

Modules complete in this genome:
- Glyoxylate cycle (M00012)
- Propanoyl-CoA metabolism, propanoyl-CoA => succinyl-CoA (M00741)
- Glycine cleavage system (M00621)
